Removal of aminoterminal propeptides from gamma-carboxylated proteins

Organism: Xenopus tropicalis
Source: Reactome R-XTR-159782; GO: protein processing (GO:0016485)

Inferred computationally, by protein orthology, from the curated human pathway; names of forms and residue numbers follow that pathway's proteins.

References, PMID: 8463288, 1629222, 9108399, 8846780, 8473289

Parent pathway: Gamma-carboxylation, transport, and amino-terminal cleavage of proteins

Steps (the source gives no order):

1. Furin cleaves pro-protein C to protein C
pro-protein C → protein C + PROC(33-42)
Location: Golgi lumen
Catalysed by: FURIN [Golgi membrane], serine-type endopeptidase activity (EC 3.4.21.-)
Where:
  pro-protein C = complex of PROC(200-461), 8xCbxE-3D-PROC(33-197)
  8xCbxE-3D-PROC(33-197): with L-gamma-carboxyglutamic acid at 71, L-gamma-carboxyglutamic acid at 68, L-gamma-carboxyglutamic acid at 67, L-gamma-carboxyglutamic acid at 62, L-gamma-carboxyglutamic acid at 61, L-gamma-carboxyglutamic acid at 58, L-gamma-carboxyglutamic acid at 56, L-gamma-carboxyglutamic acid at 49, (2S,3R)-3-hydroxyaspartic acid at 113
  protein C = complex of 8xCbxE-3D-PROC(43-197), PROC(200-461)
  8xCbxE-3D-PROC(43-197): with L-gamma-carboxyglutamic acid at 71, L-gamma-carboxyglutamic acid at 68, L-gamma-carboxyglutamic acid at 67, L-gamma-carboxyglutamic acid at 62, L-gamma-carboxyglutamic acid at 61, L-gamma-carboxyglutamic acid at 58, L-gamma-carboxyglutamic acid at 56, L-gamma-carboxyglutamic acid at 49, (2S,3R)-3-hydroxyaspartic acid at 113
References, PMID: 8473289
Follows, from another pathway: Gamma-carboxy pro-protein C transport from the endoplasmic reticulum to the Golgi apparatus (in Transport of gamma-carboxylated protein precursors from the endoplasmic reticulum to the Golgi apparatus)

2. Furin cleaves pro-BGLAP to BGLAP
3xCbxE-BGLAP(24-100) (bglap) → 3xCbxE-BGLAP(52-100) (bglap) + BGLAP(24-51) (bglap)
Location: Golgi lumen
Catalysed by: FURIN [Golgi membrane], serine-type endopeptidase activity (EC 3.4.21.-)
Where:
  3xCbxE-BGLAP(24-100) (bglap): with L-gamma-carboxyglutamic acid at 68, L-gamma-carboxyglutamic acid at 72, L-gamma-carboxyglutamic acid at 75
  3xCbxE-BGLAP(52-100) (bglap): with L-gamma-carboxyglutamic acid at 68, L-gamma-carboxyglutamic acid at 72, L-gamma-carboxyglutamic acid at 75
References, PMID: 8473289
Follows, from another pathway: Gamma-carboxy pro-BGLAP transport from the endoplasmic reticulum to the Golgi apparatus (in Transport of gamma-carboxylated protein precursors from the endoplasmic reticulum to the Golgi apparatus)

3. Furin cleaves pro-prothrombin to prothrombin
10xCbxE-F2(25-622) → 10xCbxE-F2(44-622) + F2(25-43)
Location: Golgi lumen
Catalysed by: FURIN [Golgi membrane], serine-type endopeptidase activity (EC 3.4.21.-)
Where:
  10xCbxE-F2(25-622): with L-gamma-carboxyglutamic acid at 75, L-gamma-carboxyglutamic acid at 72, L-gamma-carboxyglutamic acid at 69, L-gamma-carboxyglutamic acid at 68, L-gamma-carboxyglutamic acid at 63, L-gamma-carboxyglutamic acid at 62, L-gamma-carboxyglutamic acid at 59, L-gamma-carboxyglutamic acid at 57, L-gamma-carboxyglutamic acid at 50, L-gamma-carboxyglutamic acid at 49
  10xCbxE-F2(44-622): with L-gamma-carboxyglutamic acid at 75, L-gamma-carboxyglutamic acid at 72, L-gamma-carboxyglutamic acid at 69, L-gamma-carboxyglutamic acid at 68, L-gamma-carboxyglutamic acid at 63, L-gamma-carboxyglutamic acid at 62, L-gamma-carboxyglutamic acid at 59, L-gamma-carboxyglutamic acid at 57, L-gamma-carboxyglutamic acid at 50, L-gamma-carboxyglutamic acid at 49
References, PMID: 8473289
Follows, from another pathway: Gamma-carboxy pro-prothrombin transport from the endoplasmic reticulum to the Golgi apparatus (in Transport of gamma-carboxylated protein precursors from the endoplasmic reticulum to the Golgi apparatus)

4. Furin cleaves pro-protein S to protein S
11xCbxE-PROS1(25-676) [Golgi membrane] → PROS1(25-41) [Golgi lumen] + 11xCbxE-PROS1 [Golgi membrane]
Catalysed by: FURIN [Golgi membrane], serine-type endopeptidase activity (EC 3.4.21.-)
Where:
  11xCbxE-PROS1(25-676): with L-gamma-carboxyglutamic acid at 77, L-gamma-carboxyglutamic acid at 73, L-gamma-carboxyglutamic acid at 70, L-gamma-carboxyglutamic acid at 67, L-gamma-carboxyglutamic acid at 66, L-gamma-carboxyglutamic acid at 61, L-gamma-carboxyglutamic acid at 60, L-gamma-carboxyglutamic acid at 57, L-gamma-carboxyglutamic acid at 55, L-gamma-carboxyglutamic acid at 48, L-gamma-carboxyglutamic acid at 47
  11xCbxE-PROS1: with L-gamma-carboxyglutamic acid at 77, L-gamma-carboxyglutamic acid at 73, L-gamma-carboxyglutamic acid at 70, L-gamma-carboxyglutamic acid at 67, L-gamma-carboxyglutamic acid at 66, L-gamma-carboxyglutamic acid at 61, L-gamma-carboxyglutamic acid at 60, L-gamma-carboxyglutamic acid at 57, L-gamma-carboxyglutamic acid at 55, L-gamma-carboxyglutamic acid at 48, L-gamma-carboxyglutamic acid at 47
References, PMID: 8473289
Follows, from another pathway: Gamma-carboxy pro-protein S transport from the endoplasmic reticulum to the Golgi apparatus (in Transport of gamma-carboxylated protein precursors from the endoplasmic reticulum to the Golgi apparatus)

5. Furin cleaves pro-factor X to factor X
pro-factor X → factor X + f10(32-40)
Location: Golgi lumen
Catalysed by: FURIN [Golgi membrane], serine-type endopeptidase activity (EC 3.4.21.-)
Where:
  pro-factor X = complex of 11xCbxE-3D-F10(32-179), f10(183-488)
  11xCbxE-3D-F10(32-179): with L-gamma-carboxyglutamic acid at 79, L-gamma-carboxyglutamic acid at 72, L-gamma-carboxyglutamic acid at 69, L-gamma-carboxyglutamic acid at 66, L-gamma-carboxyglutamic acid at 65, L-gamma-carboxyglutamic acid at 60, L-gamma-carboxyglutamic acid at 59, L-gamma-carboxyglutamic acid at 56, L-gamma-carboxyglutamic acid at 54, L-gamma-carboxyglutamic acid at 47, L-gamma-carboxyglutamic acid at 46, (2S,3R)-3-hydroxyaspartic acid at 103
  factor X = complex of 11xCbxE-3D-F10(41-179), f10(183-488)
  11xCbxE-3D-F10(41-179): with L-gamma-carboxyglutamic acid at 79, L-gamma-carboxyglutamic acid at 72, L-gamma-carboxyglutamic acid at 69, L-gamma-carboxyglutamic acid at 66, L-gamma-carboxyglutamic acid at 65, L-gamma-carboxyglutamic acid at 60, L-gamma-carboxyglutamic acid at 59, L-gamma-carboxyglutamic acid at 56, L-gamma-carboxyglutamic acid at 54, L-gamma-carboxyglutamic acid at 47, (2S,3R)-3-hydroxyaspartic acid at 103, L-gamma-carboxyglutamic acid at 46
References, PMID: 8473289
Follows, from another pathway: Gamma-carboxy pro-factor X transport from the endoplasmic reticulum to the Golgi apparatus (in Transport of gamma-carboxylated protein precursors from the endoplasmic reticulum to the Golgi apparatus)

6. Furin cleaves pro-factor VII to factor VII
f7(21-466) {L-gamma-carboxyglutamic acid at 95, L-gamma-carboxyglutamic acid at 89, L-gamma-carboxyglutamic acid at 86, L-gamma-carboxyglutamic acid at 85, L-gamma-carboxyglutamic acid at 80, L-gamma-carboxyglutamic acid at 79, L-gamma-carboxyglutamic acid at 76, L-gamma-carboxyglutamic acid at 74, L-gamma-carboxyglutamic acid at 67} → f7(61-466) {L-gamma-carboxyglutamic acid at 95, L-gamma-carboxyglutamic acid at 89, L-gamma-carboxyglutamic acid at 86, L-gamma-carboxyglutamic acid at 85, L-gamma-carboxyglutamic acid at 80, L-gamma-carboxyglutamic acid at 79, L-gamma-carboxyglutamic acid at 76, L-gamma-carboxyglutamic acid at 74, L-gamma-carboxyglutamic acid at 67} + f7(21-60)
Location: Golgi lumen
Catalysed by: FURIN [Golgi membrane], serine-type endopeptidase activity (EC 3.4.21.-)
References, PMID: 8473289
Follows, from another pathway: Gamma-carboxy pro-factor VII transport from the endoplasmic reticulum to the Golgi apparatus (in Transport of gamma-carboxylated protein precursors from the endoplasmic reticulum to the Golgi apparatus)

7. Furin cleaves pro-protein Z to protein Z
13xCbxE-PROZ(24-400) → 13xCbxE-PROZ + PROZ(24-40)
Location: Golgi lumen
Catalysed by: FURIN [Golgi membrane], serine-type endopeptidase activity (EC 3.4.21.-)
Where:
  13xCbxE-PROZ(24-400): with L-gamma-carboxyglutamic acid at 47, L-gamma-carboxyglutamic acid at 48, L-gamma-carboxyglutamic acid at 51, L-gamma-carboxyglutamic acid at 55, L-gamma-carboxyglutamic acid at 57, L-gamma-carboxyglutamic acid at 60, L-gamma-carboxyglutamic acid at 61, L-gamma-carboxyglutamic acid at 66, L-gamma-carboxyglutamic acid at 67, L-gamma-carboxyglutamic acid at 70, L-gamma-carboxyglutamic acid at 73, L-gamma-carboxyglutamic acid at 75, L-gamma-carboxyglutamic acid at 80
  13xCbxE-PROZ: with L-gamma-carboxyglutamic acid at 47, L-gamma-carboxyglutamic acid at 48, L-gamma-carboxyglutamic acid at 51, L-gamma-carboxyglutamic acid at 55, L-gamma-carboxyglutamic acid at 57, L-gamma-carboxyglutamic acid at 60, L-gamma-carboxyglutamic acid at 61, L-gamma-carboxyglutamic acid at 66, L-gamma-carboxyglutamic acid at 67, L-gamma-carboxyglutamic acid at 70, L-gamma-carboxyglutamic acid at 73, L-gamma-carboxyglutamic acid at 75, L-gamma-carboxyglutamic acid at 80
References, PMID: 8473289
Follows, from another pathway: Gamma-carboxy pro-protein Z transport from the endoplasmic reticulum to the Golgi apparatus (in Transport of gamma-carboxylated protein precursors from the endoplasmic reticulum to the Golgi apparatus)

8. Furin cleaves pro-GAS6 to GAS6
11xCbxE-GAS6(31-678) → 11xCbxE-GAS6(39-678) + GAS6(31-38)
Location: Golgi lumen
Catalysed by: FURIN [Golgi membrane], serine-type endopeptidase activity (EC 3.4.21.-)
Where:
  11xCbxE-GAS6(31-678): with L-gamma-carboxyglutamic acid at 54, L-gamma-carboxyglutamic acid at 55, L-gamma-carboxyglutamic acid at 62, L-gamma-carboxyglutamic acid at 64, L-gamma-carboxyglutamic acid at 67, L-gamma-carboxyglutamic acid at 68, L-gamma-carboxyglutamic acid at 73, L-gamma-carboxyglutamic acid at 74, L-gamma-carboxyglutamic acid at 77, L-gamma-carboxyglutamic acid at 80, L-gamma-carboxyglutamic acid at 84
  11xCbxE-GAS6(39-678): with L-gamma-carboxyglutamic acid at 54, L-gamma-carboxyglutamic acid at 55, L-gamma-carboxyglutamic acid at 62, L-gamma-carboxyglutamic acid at 64, L-gamma-carboxyglutamic acid at 67, L-gamma-carboxyglutamic acid at 68, L-gamma-carboxyglutamic acid at 73, L-gamma-carboxyglutamic acid at 74, L-gamma-carboxyglutamic acid at 77, L-gamma-carboxyglutamic acid at 80, L-gamma-carboxyglutamic acid at 84
References, PMID: 8473289
Follows, from another pathway: Gamma-carboxy pro-GAS6 transport from the endoplasmic reticulum to the Golgi apparatus (in Transport of gamma-carboxylated protein precursors from the endoplasmic reticulum to the Golgi apparatus)

9. Furin cleaves pro-factor IX to factor IX
12xCbxE-3D-F9(29-461) → 12xCbxE-3D-F9(47-461) + f9(29-46)
Location: Golgi lumen
Catalysed by: FURIN [Golgi membrane], serine-type endopeptidase activity (EC 3.4.21.-)
Where:
  12xCbxE-3D-F9(29-461): with L-gamma-carboxyglutamic acid at 86, L-gamma-carboxyglutamic acid at 82, L-gamma-carboxyglutamic acid at 79, L-gamma-carboxyglutamic acid at 76, L-gamma-carboxyglutamic acid at 73, L-gamma-carboxyglutamic acid at 72, L-gamma-carboxyglutamic acid at 67, L-gamma-carboxyglutamic acid at 66, L-gamma-carboxyglutamic acid at 63, L-gamma-carboxyglutamic acid at 61, L-gamma-carboxyglutamic acid at 54, L-gamma-carboxyglutamic acid at 53, (2S,3R)-3-hydroxyaspartic acid at 110
  12xCbxE-3D-F9(47-461): with L-gamma-carboxyglutamic acid at 86, L-gamma-carboxyglutamic acid at 82, L-gamma-carboxyglutamic acid at 79, L-gamma-carboxyglutamic acid at 76, L-gamma-carboxyglutamic acid at 73, L-gamma-carboxyglutamic acid at 72, L-gamma-carboxyglutamic acid at 67, L-gamma-carboxyglutamic acid at 66, L-gamma-carboxyglutamic acid at 63, L-gamma-carboxyglutamic acid at 61, L-gamma-carboxyglutamic acid at 54, L-gamma-carboxyglutamic acid at 53, (2S,3R)-3-hydroxyaspartic acid at 110
References, PMID: 8473289
Follows, from another pathway: Gamma-carboxy pro-factor IX transport from the endoplasmic reticulum to the Golgi apparatus (in Transport of gamma-carboxylated protein precursors from the endoplasmic reticulum to the Golgi apparatus)

Genes (10): bglap, f10, f2, f7, f9, furin, gas6, proc, pros1, proz